Organism: Solanum lycopersicum
Source: MapMan bin assignment (PLAZA 5.0)

Genes assigned to this bin (1):
- LOC101249752 (uncharacterized LOC101249752)

MapMan bin: Phytohormone action > jasmonic acid > biosynthesis > oxophytodienoate export protein (JASSY)
Identifier: 11.7.1.5
Parent bin: Phytohormone action > jasmonic acid > biosynthesis
